Carbohydrate metabolism > oxidative pentose phosphate pathway > non-oxidative phase > ribulose-phosphate 3-epimerase
Malus domestica, MapMan bin assignment (PLAZA 5.0)

Identifier: 3.9.2.2
Parent bin: Carbohydrate metabolism > oxidative pentose phosphate pathway > non-oxidative phase

Genes assigned to this bin (2):
- MD09G1013300
- MD17G1014000
